Organism: Calamus simplicifolius
Source: MapMan bin assignment (PLAZA 5.0)

Scaffolding component Sec13 (3):
CALSI_Maker00013884, CALSI_Maker00048643, CALSI_Maker00049947

Scaffolding component Sec31 (2):
CALSI_Maker00006136, CALSI_Maker00008147

Sec23/24 cargo adaptor subcomplex (8):
CALSI_Maker00051132, CALSI_Maker00033798, CALSI_Maker00018860, CALSI_Maker00049466, CALSI_Maker00037182, CALSI_Maker00037307, CALSI_Maker00002082, CALSI_Maker00006355

MapMan bin: Vesicle trafficking > ER export trafficking > Coat protein II (COPII) coatomer machinery > coat protein complex
Identifier: 22.1.1.1
Parent bin: Vesicle trafficking > ER export trafficking > Coat protein II (COPII) coatomer machinery
Child terms with annotated genes: Vesicle trafficking > ER export trafficking > Coat protein II (COPII) coatomer machinery > coat protein complex > scaffolding component Sec13 (3); Vesicle trafficking > ER export trafficking > Coat protein II (COPII) coatomer machinery > coat protein complex > scaffolding component Sec31 (2); Vesicle trafficking > ER export trafficking > Coat protein II (COPII) coatomer machinery > coat protein complex > Sec23/24 cargo adaptor subcomplex (8)
